Osmoregulated periplasmic glucan (OPG) biosynthesis in Vreelandella hamiltonii

Class: Glycan metabolism. Proteins placed by automatic annotation (unreviewed entries).

Other members. Genes: opgG (GCM10007157_27840, A0A8H9I954)
